Cellular respiration > oxidative phosphorylation > NADH dehydrogenase complex > non-core modules > component CAL
Solanum tuberosum, MapMan bin assignment (PLAZA 5.0)

Identifier: 2.4.1.4.11
Parent bin: Cellular respiration > oxidative phosphorylation > NADH dehydrogenase complex > non-core modules

Genes assigned to this bin (1):
- LOC102599718 (gamma carbonic anhydrase-like 2, mitochondrial)
